L-histidine biosynthesis in Winslowiella iniecta

Class: Amino-acid biosynthesis. Proteins placed by automatic annotation (unreviewed entries).

Sub-pathway: L-histidine from 5-phospho-alpha-D-ribose 1-diphosphate
Step 1 of 9: ATP phosphoribosyltransferase (EC 2.4.2.17). Genes: hisG (NG42_02645, A0A0L7TA80)
  1-(5-phospho-beta-D-ribosyl)-ATP + diphosphate = 5-phospho-alpha-D-ribose 1-diphosphate + ATP [RHEA:18473]
Step 3 of 9: phosphoribosyl-AMP cyclohydrolase (EC 3.5.4.19); phosphoribosyl-ATP diphosphatase (EC 3.6.1.31). Genes: hisI (NG42_02680, A0A0L7T9T4)
  1-(5-phospho-beta-D-ribosyl)-5'-AMP + H2O = 1-(5-phospho-beta-D-ribosyl)-5-[(5-phospho-beta-D-ribosylamino)methylideneamino]imidazole-4-carboxamide [RHEA:20049]
  1-(5-phospho-beta-D-ribosyl)-ATP + H2O = 1-(5-phospho-beta-D-ribosyl)-5'-AMP + diphosphate + H(+) [RHEA:22828]
Step 4 of 9: 1-(5-phosphoribosyl)-5-[(5-phosphoribosylamino)methylideneamino]imidazole-4-carboxamide isomerase (EC 5.3.1.16). Genes: hisA (NG42_02670, A0A0L7TA86)
  1-(5-phospho-beta-D-ribosyl)-5-[(5-phospho-beta-D-ribosylamino)methylideneamino]imidazole-4-carboxamide = 5-[(5-phospho-1-deoxy-D-ribulos-1-ylimino)methylamino]-1-(5-phospho-beta-D-ribosyl)imidazole-4-carboxamide [RHEA:15469]
Step 5 of 9: imidazole glycerol-phosphate synthase (EC 4.3.2.10). Genes: hisF (NG42_02675, A0A0L7T7R3)
  5-[(5-phospho-1-deoxy-D-ribulos-1-ylimino)methylamino]-1-(5-phospho-beta-D-ribosyl)imidazole-4-carboxamide + L-glutamine = D-erythro-1-(imidazol-4-yl)glycerol 3-phosphate + 5-amino-1-(5-phospho-beta-D-ribosyl)imidazole-4-carboxamide + L-glutamate + H(+) [RHEA:24793]
Step 5 of 9: imidazole glycerol-phosphate synthase (EC 4.3.2.10); glutaminase (EC 3.5.1.2). Genes: hisH (NG42_02665, A0A0L7T7S7)
  5-[(5-phospho-1-deoxy-D-ribulos-1-ylimino)methylamino]-1-(5-phospho-beta-D-ribosyl)imidazole-4-carboxamide + L-glutamine = D-erythro-1-(imidazol-4-yl)glycerol 3-phosphate + 5-amino-1-(5-phospho-beta-D-ribosyl)imidazole-4-carboxamide + L-glutamate + H(+) [RHEA:24793]
  L-glutamine + H2O = L-glutamate + NH4(+) [RHEA:15889]
Step 6 of 9: imidazoleglycerol-phosphate dehydratase (EC 4.2.1.19); histidinol-phosphatase (EC 3.1.3.15). Genes: hisB (NG42_02660, A0A0L7T9R4)
  D-erythro-1-(imidazol-4-yl)glycerol 3-phosphate = 3-(imidazol-4-yl)-2-oxopropyl phosphate + H2O [RHEA:11040]
  L-histidinol phosphate + H2O = L-histidinol + phosphate [RHEA:14465]
Step 7 of 9: histidinol-phosphate transaminase (EC 2.6.1.9). Genes: hisC (NG42_02655, A0A0L7T9S8)
  L-histidinol phosphate + 2-oxoglutarate = 3-(imidazol-4-yl)-2-oxopropyl phosphate + L-glutamate [RHEA:23744]
Step 9 of 9: histidinol dehydrogenase (EC 1.1.1.23). Genes: hisD (NG42_02650, A0A0L7T9S5)
  L-histidinol + 2 NAD(+) + H2O = L-histidine + 2 NADH + 3 H(+) [RHEA:20641]
